Organism: Carica papaya
Source: MapMan bin assignment (PLAZA 5.0)

Genes assigned to this bin (5):
Cpa.g.c28082.2, Cpa.g.sc10.253, Cpa.g.sc259.3, Cpa.g.sc49.149, Cpa.g.sc75.23

MapMan bin: Nutrient uptake > phosphorus assimilation > phosphate signalling > regulatory protein (SPX)
Identifier: 25.3.1.2
Parent bin: Nutrient uptake > phosphorus assimilation > phosphate signalling
